Multi-process regulation > circadian clock system > evening oscillator protein (TOC1)
Vanilla planifolia, MapMan bin assignment (PLAZA 5.0)

Identifier: 27.1.3
Parent bin: Multi-process regulation > circadian clock system

Genes assigned to this bin (1):
- HPP92_009069
